Organism: Vannielia litorea. Proteins placed by automatic annotation (unreviewed entries).

Sub-pathway: N(2)-acetyl-L-ornithine from L-glutamate
Step 1 of 4: amino-acid N-acetyltransferase (EC 2.3.1.1); glutamate N-acetyltransferase (EC 2.3.1.35). Genes: argJ (SAMN05444002_3392, A0A1N6HHN8)
  L-glutamate + acetyl-CoA = N-acetyl-L-glutamate + CoA + H(+) [RHEA:24292]
  N(2)-acetyl-L-ornithine + L-glutamate = N-acetyl-L-glutamate + L-ornithine [RHEA:15349]
Step 2 of 4: acetylglutamate kinase (EC 2.7.2.8). Genes: argB (SAMN05444002_3668, A0A1N6IBP5)
  N-acetyl-L-glutamate + ATP = N-acetyl-L-glutamyl 5-phosphate + ADP [RHEA:14629]
Step 3 of 4: N-acetyl-gamma-glutamyl-phosphate reductase (EC 1.2.1.38). Genes: argC (SAMN05444002_1721, A0A1N6FJR4)
  N-acetyl-L-glutamate 5-semialdehyde + phosphate + NADP(+) = N-acetyl-L-glutamyl 5-phosphate + NADPH + H(+) [RHEA:21588]
Step 4 of 4: acetylornithine transaminase (EC 2.6.1.11). Genes: argD (SAMN05444002_2976, A0A1N6H189)
  N(2)-acetyl-L-ornithine + 2-oxoglutarate = N-acetyl-L-glutamate 5-semialdehyde + L-glutamate [RHEA:18049]

Sub-pathway: carbamoyl phosphate from bicarbonate
Step 1 of 1: carbamoyl-phosphate synthase (glutamine-hydrolyzing) (EC 6.3.5.5). Genes: carA (SAMN05444002_0851, A0A1N6EJD4)
  hydrogencarbonate + L-glutamine + 2 ATP + H2O = carbamoyl phosphate + L-glutamate + 2 ADP + phosphate + 2 H(+) [RHEA:18633]
  L-glutamine + H2O = L-glutamate + NH4(+) [RHEA:15889]
Step 1 of 1: carbamoyl-phosphate synthase (glutamine-hydrolyzing) (EC 6.3.5.5); carbamoyl-phosphate synthase (ammonia) (EC 6.3.4.16). Genes: carB (SAMN05444002_2653, A0A1N6GP19)
  hydrogencarbonate + L-glutamine + 2 ATP + H2O = carbamoyl phosphate + L-glutamate + 2 ADP + phosphate + 2 H(+) [RHEA:18633]
  hydrogencarbonate + NH4(+) + 2 ATP = carbamoyl phosphate + 2 ADP + phosphate + 2 H(+) [RHEA:18029]

Sub-pathway: L-arginine from L-ornithine and carbamoyl phosphate
Step 2 of 3: argininosuccinate synthase (EC 6.3.4.5). Genes: argG (SAMN05444002_3419, A0A1N6HJB0)
  L-citrulline + L-aspartate + ATP = 2-(N(omega)-L-arginino)succinate + AMP + diphosphate + H(+) [RHEA:10932]
Step 3 of 3: argininosuccinate lyase (EC 4.3.2.1). Genes: argH (SAMN05444002_0032, A0A1N6DUW9)
  2-(N(omega)-L-arginino)succinate = fumarate + L-arginine [RHEA:24020]

Pathway: L-arginine biosynthesis (amino-acid biosynthesis) in Vannielia litorea.
